A KEGG organism pathway
Organism: Desulfofustis limnaeus (Prokaryotes > Bacteria > Thermodesulfobacteriota > Desulfofustis)
Derived from the reference map by orthology, which does not show that the pathway is active here.

Interactions and regulation (reference wiring, genes placed by orthology):
Key: -> activation, -| inhibition, => induced expression, =| repressed expression, --- binding, -+- dissociation, ..> indirect effect, -/- lost interaction, ... state change.
acrA/vexB/DPPLL_27050 [acrA] --- DPPLL_07010 [acrB] group (DPPLL_07010 [acrB], DPPLL_21220 [acrB], DPPLL_27060 [acrB], DPPLL_30350 [acrB])
the complex of acrA/vexB/DPPLL_27050 [acrA] + DPPLL_07010 [acrB] group --- DPPLL_04200 [tolC] group (DPPLL_04200 [tolC], DPPLL_20610 [tolC], DPPLL_21200 [tolC], DPPLL_24320 [tolC], DPPLL_30360 [tolC], DPPLL_32580 [tolC])
lpxA -> KDO2-lipid A

Genes:
DPPLL_01580: hypothetical protein [K01448; EC 3.5.1.28]
DPPLL_10260: peptidase [K04771; EC 3.4.21.107]
DPPLL_21930: peptidylprolyl isomerase [K03767; EC 5.2.1.8]
acrA (DPPLL_07020): MexE family multidrug efflux RND transporter periplasmic adaptor subunit [K03585]
DPPLL_21210: hemolysin
DPPLL_27050: MexE family multidrug efflux RND transporter periplasmic adaptor subunit [K03585]
vexB (DPPLL_30340): MexH family multidrug efflux RND transporter periplasmic adaptor subunit [K03585]
DPPLL_07010: multidrug efflux RND transporter permease subunit [K18138]
DPPLL_21220: multidrug transporter AcrB [K18138]
DPPLL_27060: multidrug efflux RND transporter permease subunit [K18138]
DPPLL_30350: acriflavin resistance protein [K18138]
DPPLL_04200: transporter [K12340]
DPPLL_20610: channel protein TolC [K12340]
DPPLL_21200: membrane protein [K12340]
DPPLL_24320: RND transporter [K12340]
DPPLL_30360: hypothetical protein [K12340]
DPPLL_32580: membrane protein [K12340]
lpxA (DPPLL_11980): acyl-[acyl-carrier-protein]--UDP-N-acetylglucosamine O-acyltransferase [K00677; EC 2.3.1.129]

The pathway described above: Cationic antimicrobial peptide (CAMP) resistance - Desulfofustis limnaeus
KEGG pathway dlm01503
Class: Human Diseases > Drug resistance: antimicrobial
